# Carbohydrate metabolism > sucrose metabolism > degradation > invertase activities > cell wall acid beta-fructofuranosidase (CWIN)

Organism: Beta vulgaris subsp. vulgaris
Source: MapMan bin assignment (MapMan store resource 534)

Genes assigned to this bin (7):
- bv8_185370_sqks
- bv7_170570_jfzr
- bv7_170580_aiyc
- bv2_034520_mthe
- bv7_159240_owqs
- bv8_199320_azfg
- bv7_170560_jyup

Identifier: 3.1.4.1.1
Parent bin: Carbohydrate metabolism > sucrose metabolism > degradation > invertase activities
